N-acetylmuramate degradation in Rhodocytophaga rosea

Class: Amino-sugar metabolism. Proteins placed by automatic annotation (unreviewed entries).

Member: N-acetylmuramic acid 6-phosphate etherase (EC 4.2.1.126). Genes: murQ (GXP67_26100, A0A6C0GQN0)
  N-acetyl-D-muramate 6-phosphate + H2O = N-acetyl-D-glucosamine 6-phosphate + (R)-lactate [RHEA:26410]
